Tricarboxylic acid cycle in Geodermatophilus aquaeductus

Class: Carbohydrate metabolism. Proteins placed by automatic annotation (unreviewed entries).

Sub-pathway: (S)-malate from fumarate
Step 1 of 1: fumarate hydratase (EC 4.2.1.2). Genes: fumC (SAMN06273567_102412, A0A521CHU6)
  (S)-malate = fumarate + H2O [RHEA:12460]

Sub-pathway: oxaloacetate from (S)-malate (quinone route)
Step 1 of 1: malate dehydrogenase (quinone) (EC 1.1.5.4). Genes: mqo (SAMN06273567_103219, A0A521DHH2)
  (S)-malate + a quinone = a quinol + oxaloacetate [RHEA:46012]

Sub-pathway: isocitrate from oxaloacetate
Step 1 of 2: citrate synthase (unknown stereospecificity) (EC 2.3.3.16); citrate (Si)-synthase (EC 2.3.3.1). Genes: SAMN06273567_102413 (A0A521CI51)
  oxaloacetate + acetyl-CoA + H2O = citrate + CoA + H(+) [RHEA:16845]
Step 2 of 2: aconitate hydratase (EC 4.2.1.3). Genes: SAMN06273567_10853 (A0A521FEW1)
  citrate = D-threo-isocitrate [RHEA:10336]

Sub-pathway: succinyl-CoA from 2-oxoglutarate (dehydrogenase route)
Step 1 of 1: dihydrolipoyllysine-residue succinyltransferase (EC 2.3.1.61); oxoglutarate dehydrogenase (succinyl-transferring) (EC 1.2.4.2). Genes: SAMN06273567_105250 (A0A521ELR5)
  N(6)-[(R)-dihydrolipoyl]-L-lysyl-[protein] + succinyl-CoA = N(6)-[(R)-S(8)-succinyldihydrolipoyl]-L-lysyl-[protein] + CoA [RHEA:15213]
  N(6)-[(R)-lipoyl]-L-lysyl-[protein] + 2-oxoglutarate + H(+) = N(6)-[(R)-S(8)-succinyldihydrolipoyl]-L-lysyl-[protein] + CO2 [RHEA:12188]

Sub-pathway: succinate from succinyl-CoA (ligase route)
Step 1 of 1: succinate--CoA ligase (ADP-forming) (EC 6.2.1.5); succinate--CoA ligase (GDP-forming) (EC 6.2.1.4). Genes: sucD (SAMN06273567_101116, A0A521AH66), sucC (SAMN06273567_101117, A0A521AHA6)
  succinate + ATP + CoA = succinyl-CoA + ADP + phosphate [RHEA:17661]
  GTP + succinate + CoA = succinyl-CoA + GDP + phosphate [RHEA:22120]

Not placed at a step:
Other members. Genes: SAMN06273567_102616 (A0A521CSF5), SAMN06273567_10951 (A0A521FI87)
